Nucleotide Salvage Pathway in Jeotgalicoccus psychrophilus DSM 19085
Subsystem of EMBL GEMs Jeotgalicoccus psychrophilus DSM 19085, a genome-scale metabolic model of Jeotgalicoccus psychrophilus DSM 19085. It holds 85 reactions and 39 genes.
The model file names no subsystems; reactions are grouped by the subsystem or pathway that their identifiers have in BiGG, VMH, KEGG or MetaCyc, so a group may be only a fragment of its pathway.

- AMP + ATP <=> 2 ADP in the cytosol. Adenylate kinase (EC 2.7.4.3), encoded by WP_026859088.1.
- ATP + H+ + H2O => ITP + Ammonium in the cytosol. ATP amine hydrolysis (spontaneous) (EC 3.5.4.18), spontaneous (no gene).
- H2O + ITP => H+ + IDP + Phosphate in the cytosol. Nucleoside-triphosphatase (ITP) (EC 3.6.1.5), encoded by WP_026858438.1.
- H2O + ITP => H+ + IMP + Diphosphate in the cytosol. Nucleoside triphosphate pyrophosphorylase (itp) (EC 3.6.1.8), encoded by WP_026859739.1 or WP_026860103.1.
- H2O + IMP => Inosine + Phosphate in the cytosol. 5'-nucleotidase (IMP) (EC 3.1.3.5), encoded by WP_026859964.1.
- H2O + Inosine => Hypoxanthine + D-Ribose in the cytosol. Inosine hydrolase (EC 3.2.2.8), encoded by WP_026858577.1.
- Hypoxanthine + 5-Phospho-alpha-D-ribose 1-diphosphate => IMP + Diphosphate in the cytosol. Hypoxanthine phosphoribosyltransferase (Hypoxanthine) (EC 2.4.2.8), encoded by WP_026860107.1.
- Inosine + Phosphate <=> Hypoxanthine + Alpha-D-Ribose 1-phosphate in the cytosol. Purine-nucleoside phosphorylase (Inosine) (EC 2.4.2.15), encoded by WP_026858035.1.
- Deoxyinosine + Phosphate <=> 2-Deoxy-D-ribose 1-phosphate + Hypoxanthine in the cytosol. Purine-nucleoside phosphorylase (Deoxyinosine) (EC 2.4.2.4), encoded by WP_026858035.1.
- Deoxyuridine + Phosphate <=> 2-Deoxy-D-ribose 1-phosphate + Uracil in the cytosol. Deoxyuridine phosphorylase (EC 2.4.2.4), encoded by WP_026859046.1.
- Deoxyadenosine + Phosphate <=> 2-Deoxy-D-ribose 1-phosphate + Adenine in the cytosol. Purine-nucleoside phosphorylase (Deoxyadenosine) (EC 2.4.2.1), encoded by WP_026858035.1.
- Deoxyguanosine + Phosphate <=> 2-Deoxy-D-ribose 1-phosphate + Guanine in the cytosol. Purine-nucleoside phosphorylase (Deoxyguanosine) (EC 2.4.2.4), encoded by WP_026858035.1.
- Phosphate + Thymidine <=> 2-Deoxy-D-ribose 1-phosphate + Thymine in the cytosol. Thymidine phosphorylase (EC 2.4.2.4), encoded by WP_026859046.1.
- Guanine + H+ + H2O => Ammonium + Xanthine in the cytosol. Guanine deaminase (EC 3.5.4.3), encoded by WP_026859459.1.
- Phosphate + Xanthosine <=> Alpha-D-Ribose 1-phosphate + Xanthine in the cytosol. Purine-nucleoside phosphorylase (Xanthosine) (EC 2.4.2.1), encoded by WP_026858035.1.
- Adenosine + Phosphate <=> Adenine + Alpha-D-Ribose 1-phosphate in the cytosol. Purine-nucleoside phosphorylase (Adenosine) (EC 2.4.2.1), encoded by WP_026858035.1.
- Adenine + H+ + H2O => Hypoxanthine + Ammonium in the cytosol. Adenine deaminase (EC 3.5.4.2), encoded by WP_035785182.1.
- Adenine + 5-Phospho-alpha-D-ribose 1-diphosphate => AMP + Diphosphate in the cytosol. Adenine phosphoribosyltransferase (EC 2.4.2.8), encoded by WP_026858239.1.
- Guanosine + Phosphate <=> Guanine + Alpha-D-Ribose 1-phosphate in the cytosol. Purine-nucleoside phosphorylase (Guanosine) (EC 2.4.2.15), encoded by WP_026858035.1.
- Guanine + 5-Phospho-alpha-D-ribose 1-diphosphate => GMP + Diphosphate in the cytosol. Guanine phosphoribosyltransferase (EC 2.4.2.8), encoded by WP_026858239.1 or WP_026860107.1.
- ATP + GMP <=> ADP + GDP in the cytosol. Guanylate kinase (GMP:ATP) (EC 2.7.4.8), encoded by WP_026858448.1.
- GMP + H2O => Guanosine + Phosphate in the cytosol. 5'-nucleotidase (GMP) (EC 3.1.3.5), encoded by WP_026859964.1 or WP_084135706.1.
- Phosphate + Uridine <=> Alpha-D-Ribose 1-phosphate + Uracil in the cytosol. Pyrimidine-nucleoside phosphorylase (uracil) (EC 2.4.2.3), encoded by WP_026859046.1.
- 5-Phospho-alpha-D-ribose 1-diphosphate + Uracil => Diphosphate + UMP in the cytosol. Uracil phosphoribosyltransferase (EC 2.4.2.9), encoded by WP_026858456.1 or WP_026859259.1.
- H2O + UMP => Phosphate + Uridine in the cytosol. 5'-nucleotidase (UMP) (EC 3.1.3.5), encoded by WP_026859073.1 or WP_026859964.1 or WP_084135706.1.
- ATP + Uridine => ADP + H+ + UMP in the cytosol. Uridine kinase  ATPUridine (EC 2.7.1.48), encoded by WP_026858210.1.
- ATP + UMP <=> ADP + UDP in the cytosol. UMP kinase (EC 2.7.4.4), encoded by WP_026858399.1 or WP_035784851.1.
- GTP + Uridine => GDP + H+ + UMP in the cytosol. Uridine kinase (GTP:Uridine) (EC 2.7.1.48), encoded by WP_026858210.1.
- 5-Phospho-alpha-D-ribose 1-diphosphate + Xanthine => Diphosphate + Xanthosine 5'-phosphate in the cytosol. Xanthine phosphoribosyltransferase (EC 2.4.2.8), encoded by WP_026858583.1 or WP_026860096.1.
- H2O + Xanthosine 5'-phosphate => Phosphate + Xanthosine in the cytosol. 5'-nucleotidase (XMP) (EC 3.1.3.5), encoded by WP_026859964.1 or WP_084135706.1.
- H2O + Xanthosine => D-Ribose + Xanthine in the cytosol. Xanthosine hydrolase (EC 3.2.2.1), encoded by WP_026858577.1.
- Cytosine + H+ + H2O => Ammonium + Uracil in the cytosol. Cytosine deaminase (EC 3.5.4.1), encoded by WP_026859881.1.
- ATP + CMP <=> ADP + CDP in the cytosol. Cytidylate kinase (CMP) (EC 2.7.4.25), encoded by WP_035784851.1.
- ATP + CDP <=> ADP + CTP in the cytosol. Nucleoside-diphosphate kinase (ATP:CDP) (EC 2.7.4.6), encoded by WP_026858071.1.
- CTP + H2O => CDP + H+ + Phosphate in the cytosol. Nucleoside-triphosphatase (CTP) (EC 3.6.1.5), encoded by WP_026858438.1.
- CDP + H+ + Phosphoenolpyruvate => CTP + Pyruvate in the cytosol. Pyruvate kinase(4) (EC 2.7.1.40), encoded by WP_026859446.1.
- CTP + H2O => CMP + H+ + Diphosphate in the cytosol. Nucleoside triphosphate pyrophosphorylase (ctp) (EC 3.6.1.8), encoded by WP_026859854.1 or WP_026860103.1.
- CDP + Reduced thioredoxin => DCDP + H2O + Oxidized thioredoxin in the cytosol. Ribonucleoside-diphosphate reductase (CDP) (EC 1.17.4.1), encoded by WP_026859731.1 or (WP_026859891.1 and WP_026859892.1).
- ATP + DCMP <=> ADP + DCDP in the cytosol. Cytidylate kinase (dCMP) (EC 2.7.4.25), encoded by WP_035784851.1.
- ATP + DCDP <=> ADP + DCTP in the cytosol. Nucleoside-diphosphate kinase (ATP:dCDP) (EC 2.7.4.6), encoded by WP_026858071.1.
- DCTP + H2O => DCMP + H+ + Diphosphate in the cytosol. Nucleoside triphosphate pyrophosphorylase (dctp) (EC 3.6.1.65), encoded by WP_026859854.1 or WP_026860103.1.
- DCMP + H2O => Deoxycytidine + Phosphate in the cytosol. 5'-nucleotidase (dCMP) (EC 3.1.3.89), encoded by WP_026859914.1 or WP_084135706.1.
- Deoxycytidine + H+ + H2O => Deoxyuridine + Ammonium in the cytosol. Deoxycytidine deaminase (EC 3.5.4.5), encoded by WP_084135816.1.
- ATP + Deoxyuridine => ADP + DUMP + H+ in the cytosol. Deoxyuridine kinase (ATP:Deoxyuridine) (EC 2.7.1.21), encoded by WP_026859193.1.
- DUMP + H2O => Deoxyuridine + Phosphate in the cytosol. 5'-nucleotidase (dUMP) (EC 3.1.3.89), encoded by WP_026859073.1 or WP_026859914.1 or WP_084135706.1.
- DUMP + 5,10-Methylenetetrahydrofolate => 7,8-Dihydrofolate + DTMP in the cytosol. Thymidylate synthase (EC 2.1.1.45), encoded by WP_026858041.1 or WP_026858712.1.
- ATP + DTMP <=> ADP + DTDP in the cytosol. DTMP kinase (EC 2.7.4.9), encoded by WP_026860074.1.
- ATP + DTDP <=> ADP + DTTP in the cytosol. Nucleoside-diphosphate kinase (ATP:dTDP) (EC 2.7.4.6), encoded by WP_026858071.1.
- DTTP + H2O => DTMP + H+ + Diphosphate in the cytosol. Nucleoside triphosphate pyrophosphorylase (dttp) (EC 3.6.1.19), encoded by WP_026860103.1.
- DTMP + H2O => Phosphate + Thymidine in the cytosol. 5'-nucleotidase (dTMP) (EC 3.1.3.89), encoded by WP_026859073.1 or WP_026859914.1 or WP_084135706.1.
- ATP + Thymidine => ADP + DTMP + H+ in the cytosol. Thymidine kinase (ATP:thymidine) (EC 2.7.1.21), encoded by WP_026859193.1.
- ATP + DUMP <=> ADP + DUDP in the cytosol. Uridylate kinase (dUMP) (EC 2.7.4.9), encoded by WP_026858399.1 or WP_026860074.1 or WP_035784851.1.
- ATP + DUDP <=> ADP + DUTP in the cytosol. Nucleoside-diphosphate kinase (ATP:dUDP) (EC 2.7.4.6), encoded by WP_026858071.1.
- GTP + H+ + H2O => Ammonium + XTP in the cytosol. GTP amine hydrolysis (spontaneous), spontaneous (no gene).
- H2O + XTP => H+ + Diphosphate + Xanthosine 5'-phosphate in the cytosol. Nucleoside triphosphate pyrophosphorylase (xtp) (EC 3.6.1.66), encoded by WP_026859739.1.
- ATP + GDP <=> ADP + GTP in the cytosol. Nucleoside-diphosphate kinase (ATP:GDP) (EC 2.7.4.6), encoded by WP_026858071.1.
- ATP + UDP <=> ADP + UTP in the cytosol. Nucleoside-diphosphate kinase (ATP:UDP) (EC 2.7.4.6), encoded by WP_026858071.1.
- H2O + UTP => H+ + Diphosphate + UMP in the cytosol. Nucleoside triphosphate pyrophosphorylase (utp) (EC 3.6.1.8), encoded by WP_026860103.1.
- ATP + H+ + Nicotinate D-ribonucleotide <=> Deamino-NAD+ + Diphosphate in the cytosol. Nicotinate-nucleotide adenylyltransferase (EC 2.7.7.18), encoded by WP_026858203.1.
- CMP + H2O => Cytidine + Phosphate in the cytosol. 5'-nucleotidase (CMP) (EC 3.1.3.91), encoded by WP_026859964.1 or WP_084135706.1.
- Cytidine + H+ + H2O => Ammonium + Uridine in the cytosol. Cytidine deaminase (EC 3.5.4.5), encoded by WP_026858178.1 or WP_084135816.1.
- ATP + Cytidine => ADP + CMP + H+ in the cytosol. ATP:cytidine 5'-phosphotransferase (EC 2.7.1.48), encoded by WP_026858210.1.
- Cytidine + GTP => CMP + GDP + H+ in the cytosol. Cytidine kinase (GTP) (EC 2.7.1.48), encoded by WP_026858210.1.
- AMP + H2O => Adenosine + Phosphate in the cytosol. 5'-nucleotidase (AMP) (EC 3.1.3.5), encoded by WP_026859964.1 or WP_084135706.1.
- Adenosine + ATP => ADP + AMP + H+ in the cytosol. Adenosine kinase (EC 2.7.1.74), encoded by WP_026859578.1.
- GTP + H2O => GDP + H+ + Phosphate in the cytosol. Nucleoside-triphosphatase (GTP) (EC 3.6.5.6), encoded by WP_026858438.1.
- GTP + H2O => GMP + H+ + Diphosphate in the cytosol. Nucleoside triphosphate pyrophosphorylase (gtp) (EC 3.6.1.8), encoded by WP_026859854.1 or WP_026860103.1.
- ATP + H2O => AMP + H+ + Diphosphate in the cytosol. Nucleoside triphosphate pyrophosphorylase (atp) (EC 3.6.1.8), encoded by WP_026860103.1.
- H+ + Phosphoenolpyruvate + UDP => Pyruvate + UTP in the cytosol. Pyruvate kinase(2) (EC 2.7.1.40), encoded by WP_026859446.1.
- GDP + H+ + Phosphoenolpyruvate => GTP + Pyruvate in the cytosol. Pyruvate kinase(3) (EC 2.7.1.40), encoded by WP_026859446.1.
- ADP + Reduced thioredoxin => DADP + H2O + Oxidized thioredoxin in the cytosol. Ribonucleoside-diphosphate reductase (ADP) (EC 1.17.4.1), encoded by WP_026859731.1 or (WP_026859891.1 and WP_026859892.1).
- ATP + DAMP <=> ADP + DADP in the cytosol. Deoxyadenylate kinase (EC 2.7.4.3), encoded by WP_035784848.1.
- ATP + DADP <=> ADP + DATP in the cytosol. Nucleoside-diphosphate kinase (ATP:dADP) (EC 2.7.4.6), encoded by WP_026858071.1.
- DATP + H+ + H2O => DITP + Ammonium in the cytosol. DATP amine hydrolysis (spontaneous), spontaneous (no gene).
- DITP + H2O => DIMP + H+ + Diphosphate in the cytosol. Nucleoside triphosphate pyrophosphorylase (ditp) (EC 3.6.1.66), encoded by WP_026859739.1 or WP_026860103.1.
- DIMP + H2O => Deoxyinosine + Phosphate in the cytosol. 5'-nucleotidase (dIMP), encoded by WP_026859914.1.
- DATP + H2O => DAMP + H+ + Diphosphate in the cytosol. Nucleoside triphosphate pyrophosphorylase (datp) (EC 3.6.1.19), encoded by WP_026860103.1.
- DAMP + H2O => Deoxyadenosine + Phosphate in the cytosol. 5'-nucleotidase (dAMP) (EC 3.1.3.89), encoded by WP_026859914.1 or WP_084135706.1.
- GDP + Reduced thioredoxin => DGDP + H2O + Oxidized thioredoxin in the cytosol. Ribonucleoside-diphosphate reductase (GDP) (EC 1.17.4.1), encoded by WP_026859731.1 or (WP_026859891.1 and WP_026859892.1).
- ATP + DGMP <=> ADP + DGDP in the cytosol. Deoxyguanylate kinase (dGMP:ATP) (EC 2.7.4.8), encoded by WP_026858448.1.
- ATP + DGDP <=> ADP + DGTP in the cytosol. Nucleoside-diphosphate kinase (ATP:dGDP) (EC 2.7.4.6), encoded by WP_026858071.1.
- DGTP + H2O => DGMP + H+ + Diphosphate in the cytosol. Nucleoside triphosphate pyrophosphorylase (dgtp) (EC 3.6.1.19), encoded by WP_026859854.1 or WP_026860103.1.
- DGMP + H2O => Deoxyguanosine + Phosphate in the cytosol. 5'-nucleotidase (dGMP) (EC 3.1.3.89), encoded by WP_026859914.1 or WP_084135706.1.
- GDP + Glutaredoxin (reduced) => DGDP + Glutaredoxin (oxidized) + H2O in the cytosol. Ribonucleoside-diphosphate reductase (GDP) (glutaredoxin), no gene assigned.
- Reduced thioredoxin + UDP => DUDP + H2O + Oxidized thioredoxin in the cytosol. Ribonucleoside-diphosphate reductase (UDP) (EC 1.17.4.1), encoded by WP_026859731.1 or (WP_026859891.1 and WP_026859892.1).